Urea cycle in Desulforhopalus singaporensis

Class: Nitrogen metabolism. Proteins placed by automatic annotation (unreviewed entries).

Sub-pathway: L-ornithine and urea from L-arginine
Step 1 of 1: arginase (EC 3.5.3.1). Genes: SAMN05660330_02145 (A0A1H0R0S9)
  L-arginine + H2O = urea + L-ornithine [RHEA:20569]
